One subsystem of Chlorella Ohadii GEM (fayazsoleymani/c_ohadii_GEM), a genome-scale metabolic model of Chlorella ohadii: 15 reactions and 16 genes.
The model file names no subsystems; reactions are grouped by the subsystem or pathway that their identifiers have in BiGG, VMH, KEGG or MetaCyc, so a group may be only a fragment of its pathway.

1. methenyltetrahydrofolate cyclohydrolase;methenyl tetrahydrofolate cyclohydrolase;5,10-methenyl-tetrahydropteroyl-[gamma-Glu] 5-hydrolase (decyclizing);5,10-methenyltetrahydrofolate 5-hydrolase (decyclizing)_mitochondrion
   FORMYL-THF-GLU-N + H+ -> H2O + 5-10-METHENYL-THF-GLU-N  (mitochondrion)
   Genes: KAI7845206.1

2. NADP-dependent methylenetetrahydrofolate dehydrogenase;NADP+-dependent methylenetetrahydrofolate dehydrogenase;NADP-dependent methylene tetrahydrofolate dehydrogenase;5,10-methylenetetrahydrofolate:NADP+ oxidoreductase_mitochondrion
   NADPH + 5-10-METHENYL-THF-GLU-N -> NADP+ + METHYLENE-THF-GLU-N  (mitochondrion)
   Genes: KAI7845206.1

3. glycine decarboxylase;glycine cleavage complex;gcv system, EC 1.4.1.27
   METHYLENE-THF-GLU-N + ammonium + CO2 + NADH -> THF-GLU-N + glycine + NAD+  (mitochondrion)
   Genes: (KAI7835395.1 and KAI7843212.1 and KAI7843213.1) or KAI7846106.1
   KEGG R01221

4. serine hydroxymethyltransferase;5,10-methylenetetrahydrofolate:glycine hydroxymethyltransferase
   glycine + H2O + METHYLENE-THF-GLU-N -> THF-GLU-N + L-serine  (mitochondrion)
   Genes: (KAI7836287.1 and KAI7846072.1) or KAI7844416.1

5. serine hydroxymethyltransferase;5,10-methylenetetrahydrofolate:glycine hydroxymethyltransferase, EC 2.1.2.1
   THF-GLU-N [mitochondrion] + L-serine [mitochondrion] -> pmet_GLYOHMETRANS-RXN [0]
   Genes: (KAI7836287.1 and KAI7846072.1) or KAI7844416.1
   KEGG R00945 Closed in the default model.

6. 5,10-methenyltetrahydrofolate hydrolase
   H2O + 5-10-METHENYL-THF-GLU-N -> H+ + N5-Formyl-THF-Glu-N  (mitochondrion)
   Genes: KAI7843212.1 or KAI7843213.1
   KEGG R02300 Closed in the default model.

7. 5-formyltetrahydrofolate cycloligase;5-formyltetrahydrofolate cyclo-ligase;5,10-methenyltetrahydrofolate synthetase, EC 6.3.3.2
   ATP + N5-Formyl-THF-Glu-N -> ADP + phosphate + 5-10-METHENYL-THF-GLU-N  (mitochondrion)
   Genes: KAI7841249.1
   KEGG R02301 Closed in the default model.

8. 5,10-methylenetetrahydrofolate reductase;methylene tetrahydrofolate reductase, EC 1.5.1.20
   METHYLENE-THF-GLU-N + NADH + H+ -> 5-METHYL-THF-GLU-N + NAD+  (cytoplasm)
   Genes: KAI7836906.1
   KEGG R07168

9. methionine synthase;cob(I)alamin-dependent methionine synthase, EC 2.1.1.13
   5-METHYL-THF-GLU-N [cytoplasm] + L-homocysteine [cytoplasm] -> pmet_HOMOCYSMETB12-RXN [0]
   Genes: KAI7838967.1 or KAI7837900.1
   KEGG R00946

10. formate--tetrahydrofolate ligase;formyltetrahydrofolate synthetase;formate:tetrahydrofolate ligase;formate:tetrahydropteroylpolyglutamate ligase;formate-tetrahydrofolate ligase, EC 6.3.4.3
   formate + ATP + THF-GLU-N -> phosphate + ADP + FORMYL-THF-GLU-N  (cytoplasm)
   Genes: KAI7838192.1
   KEGG R00943

11. methenyltetrahydrofolate cyclohydrolase;methenyl tetrahydrofolate cyclohydrolase;5,10-methenyl-tetrahydropteroyl-[gamma-Glu] 5-hydrolase (decyclizing);5,10-methenyltetrahydrofolate 5-hydrolase (decyclizing)
   H+ + FORMYL-THF-GLU-N -> 5-10-METHENYL-THF-GLU-N + H2O  (cytoplasm)
   Genes: KAI7838192.1 and KAI7845704.1

12. NADP-dependent methylenetetrahydrofolate dehydrogenase;NADP+-dependent methylenetetrahydrofolate dehydrogenase;NADP-dependent methylene tetrahydrofolate dehydrogenase;5,10-methylenetetrahydrofolate:NADP+ oxidoreductase
   5-10-METHENYL-THF-GLU-N + NADPH -> METHYLENE-THF-GLU-N + NADP+  (cytoplasm)
   Genes: KAI7838192.1 and KAI7845704.1

13. thymidylate synthase;5,10-methylenetetrahydrofolate:dUMP C-methyltransferase;dTMP synthase, EC 2.1.1.45
   dUMP + METHYLENE-THF-GLU-N -> DIHYDROFOLATE-GLU-N + dTMP  (cytoplasm)
   Genes: KAI7835631.1 or KAI7835628.1
   KEGG R02101

14. dihydrofolate reductase, EC 1.5.1.3
   DIHYDROFOLATE-GLU-N + NADPH + H+ -> NADP+ + THF-GLU-N  (cytoplasm)
   Genes: KAI7835631.1 or KAI7835628.1
   KEGG R00939

15. serine hydroxymethyltransferase;5,10-methylenetetrahydrofolate:glycine hydroxymethyltransferase_cytoplasm
   glycine + METHYLENE-THF-GLU-N + H2O -> L-serine + THF-GLU-N  (cytoplasm)
   Genes: KAI7844416.1 or KAI7836287.1

Genes: KAI7836906.1, KAI7838192.1, KAI7835631.1, KAI7835628.1, KAI7838967.1, KAI7837900.1, KAI7835395.1, KAI7843212.1, KAI7843213.1, KAI7846106.1, KAI7845704.1, KAI7836287.1, KAI7846072.1, KAI7844416.1, KAI7845206.1, KAI7841249.1

Subsystem: folate transformations II (plants)